MapMan bin: Protein biosynthesis > ribosome biogenesis > large ribosomal subunit (LSU) > LSU proteome > component RPL7
Species: Erigeron canadensis
Database: MapMan bin assignment (PLAZA 5.0)
Identifier: 17.1.2.1.5
Parent bin: Protein biosynthesis > ribosome biogenesis > large ribosomal subunit (LSU) > LSU proteome

Genes assigned to this bin (4):
ECA236G0228, ECA234G0736, ECA232G1104, ECA240G3644
